Organism: Flavisolibacter ginsengisoli DSM 18119. Proteins placed by automatic annotation (unreviewed entries).

Sub-pathway: UDP-alpha-D-glucuronate from UDP-alpha-D-glucose
Step 1 of 1: UDP-glucose 6-dehydrogenase (EC 1.1.1.22). Genes: SAMN02745131_02480 (A0A1M5B9S2), SAMN02745131_03306 (A0A1M5DRH9)
  UDP-alpha-D-glucose + 2 NAD(+) + H2O = UDP-alpha-D-glucuronate + 2 NADH + 3 H(+) [RHEA:23596]

Pathway: UDP-alpha-D-glucuronate biosynthesis (nucleotide-sugar biosynthesis) in Flavisolibacter ginsengisoli DSM 18119.
